# Bacterial secretion system - Brucella melitensis bv. 1 16M
KEGG pathway bmel03070
Organism: Brucella melitensis bv. 1 16M (Prokaryotes > Bacteria > Alphaproteobacteria > Brucella)
Projected from a reference pathway through KEGG orthologs, so not all of it need apply to this organism.
Class: Environmental Information Processing > Membrane transport

Gram-negative bacteria secrete a wide range of proteins whose functions include biogenesis of organelles, such as pilli and flagella, nutrient acquisition, virulence, and efflux of drugs and other toxins. Six distinct secretion systems have been shown to mediate protein export through the inner and outer membranes of Gram-negative bacteria. These pathways are highly conserved throughout the Gram-negative bacterial species. In Gram-positive bacteria, secreted proteins are commonly translocated across the single membrane by the Sec pathway or the two-arginine (Tat) pathway.

## Genes
* bepC (DK63_386): outer membrane efflux protein BepC [K12340]
* secD (DK63_337): export membrane protein SecD [K12257]
* secD (DK63_750): export membrane protein SecD [K12257]
* secE (DK63_679): preprotein translocase, SecE subunit [K03073]
* secG (DK63_573): preprotein translocase, SecG subunit [K03075]
* secY (DK63_645): preprotein translocase, SecY subunit [K03076]
* yajC (DK63_336): preprotein translocase, YajC subunit [K03210]
* yidC (DK63_2967): membrane protein insertase, YidC/Oxa1 family [K03217]
* secA (DK63_1312): preprotein translocase, SecA subunit [K03070; EC 7.4.2.8]
* ftsY (DK63_1303): signal recognition particle-docking protein FtsY [K03110]
* secB (DK63_1439): protein-export chaperone SecB [K03071]
* ffh (DK63_1206): signal recognition particle protein [K03106; EC 3.6.5.4]
* tatA (DK63_328): twin arginine-targeting translocase, TatA/E family protein [K03116]
* tatB (DK63_329): twin arginine-targeting protein translocase TatB [K03117]
* tatC (DK63_330): twin arginine-targeting protein translocase TatC [K03118]
* DK63_2094: transglycosylase SLT domain protein [K03194]
* DK63_2093: trbC/VIRB2 family protein [K03197]
* DK63_2092: type IV secretory pathway, VirB3-like family protein [K03198]
* virB5 (DK63_2090): P-type DNA transfer protein VirB5 [K03200]
* DK63_2088: putative traI protein [K03202]
* virB9 (DK63_2086): P-type conjugative transfer protein VirB9 [K03204]
* DK63_2089: trbL/VirB6 plasmid conjugal transfer family protein [K03201]
* virB8 (DK63_2087): type IV secretion system protein virB8 [K03203]
* DK63_2085: bacterial conjugation TrbI-like family protein [K03195]
* ptlC (DK63_2091): type IV secretion system protein ptlC [K03199; EC 7.4.2.8]
* virB11 (DK63_2084): P-type DNA transfer ATPase VirB11 [K03196; EC 7.4.2.8]
